A KEGG organism pathway
Organism: Bacillus pacificus (Prokaryotes > Bacteria > Bacilli > Bacillus)
Projected from a reference pathway through KEGG orthologs, so not all of it need apply to this organism.
Only part of this genome's gene assignments is listed here.

Reaction sequence 1 (genes listed for only part of it)
Step 1: L-Aspartate => 4-Phospho-L-aspartate. ATP + L-Aspartate <=> ADP + 4-Phospho-L-aspartate (R00480, EC 2.7.2.4). Catalysed by aspartate kinase: dapG (LMD38_08130), LMD38_17580.
Step 2: 4-Phospho-L-aspartate => L-Aspartate 4-semialdehyde. L-Aspartate 4-semialdehyde + Orthophosphate + NADP+ <=> 4-Phospho-L-aspartate + NADPH + H+ (R02291, EC 1.2.1.11). Catalysed by aspartate-semialdehyde dehydrogenase: asd (LMD38_08125), LMD38_14695.
Step 3: L-Aspartate 4-semialdehyde => (2S,4S)-4-Hydroxy-2,3,4,5-tetrahydrodipicolinate. L-Aspartate 4-semialdehyde + Pyruvate <=> (2S,4S)-4-Hydroxy-2,3,4,5-tetrahydrodipicolinate + H2O (R10147, EC 4.3.3.7). Catalysed by 4-hydroxy-tetrahydrodipicolinate synthase: dapA (LMD38_08135), dapA (LMD38_12925), LMD38_27085.
Step 4: (2S,4S)-4-Hydroxy-2,3,4,5-tetrahydrodipicolinate => 2,3,4,5-Tetrahydrodipicolinate. 2,3,4,5-Tetrahydrodipicolinate + NAD+ + H2O <=> (2S,4S)-4-Hydroxy-2,3,4,5-tetrahydrodipicolinate + NADH + H+ (R04198, EC 1.17.1.8). Catalysed by 4-hydroxy-tetrahydrodipicolinate reductase: dapB (LMD38_18690). Alternatively: 2,3,4,5-Tetrahydrodipicolinate + NADP+ + H2O <=> (2S,4S)-4-Hydroxy-2,3,4,5-tetrahydrodipicolinate + NADPH + H+ (R04199, EC 1.17.1.8). Catalysed by 4-hydroxy-tetrahydrodipicolinate reductase: dapB.
Step 5: 2,3,4,5-Tetrahydrodipicolinate => N-Acetyl-L-2-amino-6-oxopimelate. 2,3,4,5-Tetrahydrodipicolinate + Acetyl-CoA + H2O <=> N-Acetyl-L-2-amino-6-oxopimelate + CoA (R04364, EC 2.3.1.89). Catalysed by tetrahydrodipicolinate N-acetyltransferase: dapD (LMD38_07205).
Step 6: N-Acetyl-L-2-amino-6-oxopimelate => N6-Acetyl-LL-2,6-diaminoheptanedioate. Reaction R04467.
Step 7: N6-Acetyl-LL-2,6-diaminoheptanedioate <=> LL-2,6-Diaminoheptanedioate. N6-Acetyl-LL-2,6-diaminoheptanedioate + H2O <=> Acetate + LL-2,6-Diaminoheptanedioate (R02733, EC 3.5.1.47). Catalysed by N-acetyldiaminopimelate deacetylase: LMD38_07210.
Step 8: LL-2,6-Diaminoheptanedioate <=> meso-2,6-Diaminoheptanedioate (R02735, EC 5.1.1.7). Catalysed by diaminopimelate epimerase: dapF (LMD38_02160).
Step 9: meso-2,6-Diaminoheptanedioate => L-Lysine. meso-2,6-Diaminoheptanedioate <=> L-Lysine + CO2 (R00451, EC 4.1.1.20). Catalysed by diaminopimelate decarboxylase: lysA (LMD38_19250).

Reaction sequence 2 (genes listed for only part of it)
Step 1: L-Aspartate => 4-Phospho-L-aspartate. Reaction R00480 (dapG, LMD38_17580), as in step 1 of reaction sequence 1.
Step 2: 4-Phospho-L-aspartate => L-Aspartate 4-semialdehyde. Reaction R02291 (asd, LMD38_14695), as in step 2 of reaction sequence 1.
Step 3: L-Aspartate 4-semialdehyde => (2S,4S)-4-Hydroxy-2,3,4,5-tetrahydrodipicolinate. Reaction R10147 (dapA, LMD38_27085), as in step 3 of reaction sequence 1.
Step 4: (2S,4S)-4-Hydroxy-2,3,4,5-tetrahydrodipicolinate => 2,3,4,5-Tetrahydrodipicolinate. Reaction R04198 (dapB), as in step 4 of reaction sequence 1. Alternatively: Reaction R04199 (dapB), as in step 4 of reaction sequence 1.
Step 5: 2,3,4,5-Tetrahydrodipicolinate => N-Succinyl-2-L-amino-6-oxoheptanedioate. Reaction R04365.
Step 6: N-Succinyl-2-L-amino-6-oxoheptanedioate <=> N-Succinyl-LL-2,6-diaminoheptanedioate. N-Succinyl-LL-2,6-diaminoheptanedioate + 2-Oxoglutarate <=> N-Succinyl-2-L-amino-6-oxoheptanedioate + L-Glutamate (R04475, EC 2.6.1.17). Catalysed by acetylornithine/N-succinyldiaminopimelate aminotransferase: argD (LMD38_06430), LMD38_12015.
Step 7: N-Succinyl-LL-2,6-diaminoheptanedioate => LL-2,6-Diaminoheptanedioate. N-Succinyl-LL-2,6-diaminoheptanedioate + H2O <=> Succinate + LL-2,6-Diaminoheptanedioate (R02734, EC 3.5.1.18). Catalysed by succinyl-diaminopimelate desuccinylase: pepV (LMD38_03390).
Step 8: LL-2,6-Diaminoheptanedioate <=> meso-2,6-Diaminoheptanedioate. Reaction R02735 (dapF), as in step 8 of reaction sequence 1.
Step 9: meso-2,6-Diaminoheptanedioate => L-Lysine. Reaction R00451 (lysA), as in step 9 of reaction sequence 1.

Further reactions
2,3,4,5-Tetrahydrodipicolinate <=> LL-2,6-Diaminoheptanedioate. LL-2,6-Diaminoheptanedioate + 2-Oxoglutarate <=> 2,3,4,5-Tetrahydrodipicolinate + L-Glutamate + H2O (R07613, EC 2.6.1.83). Catalysed by LL-diaminopimelate aminotransferase: LMD38_12610.
meso-2,6-Diaminoheptanedioate => UDP-N-acetylmuramoyl-L-alanyl-gamma-D-glutamyl-meso-2,6-diaminopimelate. ATP + UDP-N-acetylmuramoyl-L-alanyl-D-glutamate + meso-2,6-Diaminoheptanedioate <=> ADP + Orthophosphate + UDP-N-acetylmuramoyl-L-alanyl-gamma-D-glutamyl-meso-2,6-diaminopimelate (R02788, EC 6.3.2.13). Catalysed by UDP-N-acetylmuramoyl-L-alanyl-D-glutamate--2,6-diaminopimelate ligase: murE (LMD38_07555).
UDP-N-acetylmuramoyl-L-alanyl-gamma-D-glutamyl-meso-2,6-diaminopimelate => UDP-N-acetylmuramoyl-L-alanyl-D-glutamyl-6-carboxy-L-lysyl-D-alanyl-D-alanine. ATP + UDP-N-acetylmuramoyl-L-alanyl-gamma-D-glutamyl-meso-2,6-diaminopimelate + D-Alanyl-D-alanine <=> ADP + Orthophosphate + UDP-N-acetylmuramoyl-L-alanyl-D-glutamyl-6-carboxy-L-lysyl-D-alanyl-D-alanine (R04617, EC 6.3.2.10). Catalysed by UDP-N-acetylmuramoyl-tripeptide--D-alanyl-D-alanine ligase: murF (LMD38_24820).
L-Homoserine <=> L-Aspartate 4-semialdehyde. L-Homoserine + NAD+ <=> L-Aspartate 4-semialdehyde + NADH + H+ (R01773, EC 1.1.1.3). Catalysed by homoserine dehydrogenase: LMD38_14050, LMD38_16745, LMD38_26830.
L-Homoserine <=> L-Aspartate 4-semialdehyde. L-Homoserine + NADP+ <=> L-Aspartate 4-semialdehyde + NADPH + H+ (R01775, EC 1.1.1.3). Catalysed by homoserine dehydrogenase: LMD38_14050, LMD38_16745, LMD38_26830.

Name of this pathway: Lysine biosynthesis - Bacillus pacificus
KEGG pathway bpac00300
Class: Metabolism > Amino acid metabolism

Modules complete in this genome
Lysine biosynthesis, DAP aminotransferase pathway, aspartate => lysine (M00527)
Lysine biosynthesis, acetyl-DAP pathway, aspartate => lysine (M00525)
